L-homocysteine biosynthesis in Mycobacterium shinjukuense

Class: Amino-acid biosynthesis. Proteins placed by automatic annotation (unreviewed entries).

Sub-pathway: L-homocysteine from S-adenosyl-L-homocysteine
Step 1 of 1: adenosylhomocysteinase (EC 3.13.2.1). Genes: ahcY (MSHI_24760, A0A7I7MRH9)
  S-adenosyl-L-homocysteine + H2O = L-homocysteine + adenosine [RHEA:21708]
